A KEGG organism pathway
Organism: Bacteroides salyersiae (Prokaryotes > Bacteria > Bacteroidota > Bacteroides)
Genes are placed on KEGG's reference pathway by orthology. The organism may not use every step.
Only part of this genome's gene assignments is listed here.

Reactions:
* Succinate + Quinone => Fumarate + Hydroquinone. Quinone + Succinate <=> Hydroquinone + Fumarate (R02164, EC 1.3.5.1). Catalysed by succinate dehydrogenase flavoprotein subunit: K6V25_03770; succinate dehydrogenase iron-sulfur subunit: K6V25_03775.
* Ubiquinone + NADH + H+ => Ubiquinol + NAD+. Ubiquinone + NADH + H+ + 4 H+ <=> Ubiquinol + NAD+ + 4 H+ (R11945, EC 7.1.1.2). Catalysed by NADH-quinone oxidoreductase subunit A: K6V25_08130; NADH-quinone oxidoreductase subunit B: K6V25_08125; NADH-quinone oxidoreductase subunit H: nuoH (K6V25_08115); NADH-quinone oxidoreductase subunit I: K6V25_08110; NADH-quinone oxidoreductase subunit J: K6V25_08105; NADH-quinone oxidoreductase subunit K: nuoK (K6V25_08100); NADH-quinone oxidoreductase subunit L: nuoL (K6V25_08095); NADH-quinone oxidoreductase subunit M: K6V25_08090; NADH-quinone oxidoreductase subunit N: K6V25_08085; NADH-quinone oxidoreductase subunit C/D: K6V25_08120.

Other genes on the map:
* K6V25_14245: cytochrome ubiquinol oxidase subunit I [K00425; EC 7.1.1.7]
* cydB (K6V25_14250): cytochrome d ubiquinol oxidase subunit II [K00426; EC 7.1.1.7]
* K6V25_12755: RNA degradosome polyphosphate kinase [K00937; EC 2.7.4.1]
* K6V25_20540: RNA degradosome polyphosphate kinase [K00937; EC 2.7.4.1]
* atpB (K6V25_13895): F-type H+-transporting ATPase subunit a [K02108]
* atpF (K6V25_13905): F-type H+-transporting ATPase subunit b [K02109]
* atpE (K6V25_13900): F-type H+-transporting ATPase subunit c [K02110]
* atpA (K6V25_13915): F0F1 ATP synthase subunit alpha [K02111; EC 7.1.2.2, 7.2.2.1]
* atpD (K6V25_13880): F0F1 ATP synthase subunit beta [K02112; EC 7.1.2.2, 7.2.2.1]
* K6V25_13910: F0F1 ATP synthase subunit delta [K02113]
* atpC (K6V25_13885): F-type H+-transporting ATPase subunit epsilon [K02114]
* K6V25_17115: V-type ATP synthase subunit A [K02117; EC 7.1.2.2, 7.2.2.1]
* K6V25_17105: V-type ATP synthase subunit D [K02120]
* K6V25_17125: hypothetical protein [K02121]
* K6V25_15220: NAD(P)/FAD-dependent oxidoreductase [K03885; EC 1.6.5.9]

Name of this pathway: Oxidative phosphorylation - Bacteroides salyersiae
KEGG pathway bsal00190
Class: Metabolism > Energy metabolism

Modules complete in this genome:
* F-type ATPase, prokaryotes and chloroplasts (M00157)
